Tyrosine metabolism in Brucella haematophila
Subsystem of 419474.10 (emmamglass/ProbioticsAndWomensHealth), a genome-scale metabolic model of Brucella haematophila. It holds 22 reactions and 32 genes.
The model file names no subsystems; reactions are grouped by the subsystem or pathway that their identifiers have in BiGG, VMH, KEGG or MetaCyc, so a group may be only a fragment of its pathway.
Gene identifiers with a prefix, such as bms:BRA1161, appear to be sequence matches in KEGG and can belong to other species.

1. 5-carboxymethyl-2-hydroxymuconic-semialdehyde:NAD+ oxidoreductase, EC 1.1.1.312, 1.2.1.45, 1.2.1.60
   5-Carboxymethyl-2-hydroxymuconic semialdehyde + H2O + NAD ⇌ 5-Carboxymethyl-2-hydroxymuconate + NADH + 2 H+  (cytosol)
   Genes: bms:BRA1161

2. 5-Carboxymethyl-2-Hydroxymuconate Delta2,Delta4-2-Oxo,Delta3-Isomerase, EC 5.3.3.10
   5-Carboxymethyl-2-hydroxymuconate ⇌ 5-Carboxy-2-oxohept-3-enedioate  (cytosol)
   Genes: bme:BMEII0134

3. 5-Oxopent-3-ene-1,2,5-tricarboxylate carboxy-lyase, EC 4.1.1.68
   H+ + 5-Carboxy-2-oxohept-3-enedioate → CO2 + 2-Hydroxyhepta-2,4-dienedioate  (cytosol)
   Genes: mpal:BO218_07715 or apn:Asphe3_34980

4. 2,4-dihydroxyhept-2-enedioate hydro-lyase, EC 4.2.1.-
   2-Hydroxyhepta-2,4-dienedioate + H2O ⇌ 2,4-Dihydroxyhept-2-enedioate  (cytosol)
   Genes: bpt:Bpet2634 or brj:BKD03_00610

5. rxn01203, EC 4.1.2.-
   Pyruvate + 4-Oxobutanoate ⇌ 2,4-Dihydroxyhept-2-enedioate  (cytosol)
   Genes: oan:Oant_2380 or bov:BOV_0835 or rut:FIU92_20795

6. rxn02883, EC 4.2.1.-
   2-Oxohept-3-enedioate + H2O ⇌ 2,4-Dihydroxyhept-2-enedioate  (cytosol)
   Genes: bpt:Bpet2634 or brj:BKD03_00610

7. rxn02885, EC 5.3.2.M1, 5.3.3.-
   2-Oxohept-3-enedioate ⇌ 2-Hydroxyhepta-2,4-dienedioate  (cytosol)
   Genes: mpal:BO218_07715 or apn:Asphe3_34980

8. 3,4-Dihydroxy-L-Phenylalanine:Oxygen 4,5-Oxidoreductase (Recyclizing), EC 1.13.11.-, 1.13.11.29
   L-Dopa + O2 → 4-(L-Alanin-3-yl)-2-hydroxy-cis,cis-muconate 6-semialdehyde + H+  (cytosol)
   Genes: mtv:RVBD_0781

9. 3-Fumarylpyruvate Fumarylhydrolase, EC 3.7.1.-, 3.7.1.20, 3.7.1.5
   3-Fumarylpyruvate + H2O → Pyruvate + H+ + Fumarate  (cytosol)
   Genes: oan:Oant_0073 or bstl:BBJ41_22450 or rdi:CMV14_13110

10. Homogentisate 1,2-dioxygenase, EC 1.13.11.5
   O2 + Homogentisate → H+ + 4-Maleylacetoacetate  (cytosol)
   Genes: chel:AL346_18215

11. Maleylacetoacetate Isomerase, Nucleus, EC 5.2.1.2
   4-Maleylacetoacetate ⇌ Fumarylacetoacetate  (cytosol)
   Genes: ppz:H045_01855 or pde:Pden_3549

12. 4-Fumarylacetoacetate fumarylhydrola, EC 3.7.1.2
   Fumarylacetoacetate + H2O → H+ + Fumarate + Acetoacetate  (cytosol)
   Genes: pde:Pden_3548

13. Adrenaline Oxidase, EC 1.4.3.4
   L-Adrenaline + H2O + O2 → H2O2 + Methanamine + 3,4-Dihydroxymandelaldehyde  (cytosol)
   Genes: exm:U719_08310 or sme:SM_b21110

14. 3,4-Dihydroxyphenylglycolaldehyde Reductase, EC 1.1.1.1
   3,4-Dihydroxymandelaldehyde + NADH + H+ ⇌ 3,4-Dihydroxyphenylethyleneglycol + NAD  (cytosol)
   Genes: bpe:BP0777 or gym:GYMC10_3212 or brj:BKD03_06695 or bpt:Bpet3517 or oan:Oant_0272 or bxe:Bxe_C1266 or sfd:USDA257_c42170 or agr:AGROH133_06409 or oan:Oant_3883 or mdx:BTO20_12475 or lpil:LIP_2323 or oan:Oant_0144

15. Normetanephrine Oxidase, EC 1.4.3.4
   L-Normetanephrine + H2O + O2 → 3-Methoxy-4-hydroxyphenylglycolaldehyde + NH3 + H2O2  (cytosol)
   Genes: exm:U719_08310 or sme:SM_b21110

16. 4-(2-Aminoethyl)-1,2-benzenediol:oxygen, EC 1.4.3.21, 1.4.3.4, 1.4.3.6
   Dopamine + H2O + O2 → Protocatechuatealdehyde + NH3 + H2O2  (cytosol)
   Genes: exm:U719_08310 or sme:SM_b21110

17. Tyramine:oxygen oxidoreductase(deaminating)(flavin-containing), EC 1.4.3.21, 1.4.3.4, 1.4.3.6
   Tyramine + H2O + O2 → 4-Hydroxyphenylacetaldehyde + NH3 + H2O2  (cytosol)
   Genes: exm:U719_08310 or sme:SM_b21110

18. Metanephrine Oxidase, EC 1.4.3.4
   L-Metanephrine + H2O + O2 → H2O2 + Methanamine + 3-Methoxy-4-hydroxyphenylglycolaldehyde  (cytosol)
   Genes: exm:U719_08310 or sme:SM_b21110

19. 3-Methoxytyramine:Oxygen Oxidoreductase (Deaminating) (Copper-Containing), EC 1.4.3.4
   3-Methoxytyramine + H2O + O2 → 3-Methoxy-4-hydroxyphenylacetaldehyde + NH3 + H2O2  (cytosol)
   Genes: exm:U719_08310 or sme:SM_b21110

20. Noradrenaline Oxidase, EC 1.4.3.4
   Arterenol + H2O + O2 → NH3 + H2O2 + 3,4-Dihydroxymandelaldehyde  (cytosol)
   Genes: exm:U719_08310 or sme:SM_b21110

21. 3-Hydroxyphenylacetate,NADH:oxygen oxidoreductase (3-hydroxylating), EC 1.14.13.3, 1.14.14.9
   3-Hydroxyphenylacetate + NADH + O2 + H+ → Homoprotocatechuate + H2O + NAD  (cytosol)
   Genes: pleo:OHA_1_03164

22. 4-hydroxyphenylacetate,NADH:oxygen oxidoreductase (3-hydroxylating), EC 1.14.13.3, 1.14.14.9
   NADH + O2 + H+ + 4-Hydroxyphenylacetate → Homoprotocatechuate + H2O + NAD  (cytosol)
   Genes: pleo:OHA_1_03164

Genes: bms:BRA1161, mtv:RVBD_0781, bpe:BP0777, gym:GYMC10_3212, brj:BKD03_06695, bpt:Bpet3517, oan:Oant_0272, bxe:Bxe_C1266, sfd:USDA257_c42170, agr:AGROH133_06409, oan:Oant_3883, mdx:BTO20_12475, lpil:LIP_2323, oan:Oant_0144, oan:Oant_2380, bov:BOV_0835, rut:FIU92_20795, bpt:Bpet2634, brj:BKD03_00610, pde:Pden_3548, ppz:H045_01855, pde:Pden_3549, oan:Oant_0073, bstl:BBJ41_22450, rdi:CMV14_13110, bme:BMEII0134, mpal:BO218_07715, apn:Asphe3_34980, chel:AL346_18215, exm:U719_08310, sme:SM_b21110, pleo:OHA_1_03164